Thiamine diphosphate biosynthesis in Carnobacterium maltaromaticum LMA28

Class: Cofactor biosynthesis. Proteins placed by automatic annotation (unreviewed entries).

Member: tRNA uracil 4-sulfurtransferase (EC 2.8.1.4). Genes: thiI (BN424_1281, K8EFW2)
  [ThiI sulfur-carrier protein]-S-sulfanyl-L-cysteine + a uridine in tRNA + 2 reduced [2Fe-2S]-[ferredoxin] + ATP + H(+) = [ThiI sulfur-carrier protein]-L-cysteine + a 4-thiouridine in tRNA + 2 oxidized [2Fe-2S]-[ferredoxin] + AMP + diphosphate [RHEA:24176]
  [ThiS sulfur-carrier protein]-C-terminal Gly-Gly-AMP + S-sulfanyl-L-cysteinyl-[cysteine desulfurase] + AH2 = [ThiS sulfur-carrier protein]-C-terminal-Gly-aminoethanethioate + L-cysteinyl-[cysteine desulfurase] + A + AMP + 2 H(+) [RHEA:43340]
